CMP-3-deoxy-D-manno-octulosonate biosynthesis in Methyloceanibacter caenitepidi

Class: Nucleotide-sugar biosynthesis. Proteins placed by automatic annotation (unreviewed entries).

Sub-pathway: CMP-3-deoxy-D-manno-octulosonate from 3-deoxy-D-manno-octulosonate and CTP
Step 1 of 1: 3-deoxy-manno-octulosonate cytidylyltransferase (EC 2.7.7.38). Genes: kdsB (GL4_0753, A0A0A8K073)
  3-deoxy-alpha-D-manno-oct-2-ulosonate + CTP = CMP-3-deoxy-beta-D-manno-octulosonate + diphosphate [RHEA:23448]
